A KEGG organism pathway
Organism: Bufo gargarizans (Asiatic toad) (Eukaryotes > Animals > Amphibians > Anura)
Projected from a reference pathway through KEGG orthologs, so not all of it need apply to this organism.

## Reaction sequence 1
1) Palmitoyl-CoA => trans-Hexadec-2-enoyl-CoA. Palmitoyl-CoA + FAD <=> trans-Hexadec-2-enoyl-CoA + FADH2 (R01279, EC 1.3.3.6, 1.3.8.7, 1.3.8.8, 1.3.8.9). Catalysed by acyl-CoA oxidase: ACOX3 (122939670), ACOX1 (122939833); acyl-CoA dehydrogenase: ACADM (122943249); long-chain-acyl-CoA dehydrogenase: ACADL (122944876); very long chain acyl-CoA dehydrogenase: ACADVL (122922346).
2) trans-Hexadec-2-enoyl-CoA <=> (S)-3-Hydroxyhexadecanoyl-CoA. (S)-3-Hydroxyhexadecanoyl-CoA <=> trans-Hexadec-2-enoyl-CoA + H2O (R04738, EC 4.2.1.17). Catalysed by enoyl-CoA hydratase: 122920496, 122920699; enoyl-CoA hydratase / 3-hydroxyacyl-CoA dehydrogenase / 3,2-trans-enoyl-CoA isomerase: EHHADH (122945387); enoyl-CoA hydratase / long-chain 3-hydroxyacyl-CoA dehydrogenase: HADHA (122933725).
3) (S)-3-Hydroxyhexadecanoyl-CoA <=> 3-Oxopalmitoyl-CoA. (S)-3-Hydroxyhexadecanoyl-CoA + NAD+ <=> 3-Oxopalmitoyl-CoA + NADH + H+ (R04737, EC 1.1.1.211, 1.1.1.35). Catalysed by 3-hydroxyacyl-CoA dehydrogenase: HADH (122943892); enoyl-CoA hydratase / 3-hydroxyacyl-CoA dehydrogenase / 3,2-trans-enoyl-CoA isomerase: EHHADH; enoyl-CoA hydratase / long-chain 3-hydroxyacyl-CoA dehydrogenase: HADHA.
4) 3-Oxopalmitoyl-CoA <=> Tetradecanoyl-CoA + Acetyl-CoA. Tetradecanoyl-CoA + Acetyl-CoA <=> CoA + 3-Oxopalmitoyl-CoA (R03991, EC 2.3.1.16). Catalysed by acetyl-CoA acyltransferase 2: ACAA2 (122937233); acetyl-CoA acyltransferase: HADHB (122933726); acetyl-CoA acyltransferase 1: ACAA1 (122939618).
5) Tetradecanoyl-CoA => trans-Tetradec-2-enoyl-CoA. Tetradecanoyl-CoA + FAD <=> trans-Tetradec-2-enoyl-CoA + FADH2 (R03990, EC 1.3.3.6, 1.3.8.7, 1.3.8.8, 1.3.8.9). Catalysed by acyl-CoA oxidase: ACOX3, ACOX1; acyl-CoA dehydrogenase: ACADM; long-chain-acyl-CoA dehydrogenase: ACADL; very long chain acyl-CoA dehydrogenase: ACADVL.
6) trans-Tetradec-2-enoyl-CoA <=> (S)-3-Hydroxytetradecanoyl-CoA. (S)-3-Hydroxytetradecanoyl-CoA <=> trans-Tetradec-2-enoyl-CoA + H2O (R04740, EC 4.2.1.17). Catalysed by enoyl-CoA hydratase: 122920496, 122920699; enoyl-CoA hydratase / 3-hydroxyacyl-CoA dehydrogenase / 3,2-trans-enoyl-CoA isomerase: EHHADH; enoyl-CoA hydratase / long-chain 3-hydroxyacyl-CoA dehydrogenase: HADHA.
7) (S)-3-Hydroxytetradecanoyl-CoA <=> 3-Oxotetradecanoyl-CoA. (S)-3-Hydroxytetradecanoyl-CoA + NAD+ <=> 3-Oxotetradecanoyl-CoA + NADH (R04739, EC 1.1.1.211, 1.1.1.35). Catalysed by 3-hydroxyacyl-CoA dehydrogenase: HADH; enoyl-CoA hydratase / 3-hydroxyacyl-CoA dehydrogenase / 3,2-trans-enoyl-CoA isomerase: EHHADH; enoyl-CoA hydratase / long-chain 3-hydroxyacyl-CoA dehydrogenase: HADHA.
8) 3-Oxotetradecanoyl-CoA <=> Lauroyl-CoA + Acetyl-CoA. Lauroyl-CoA + Acetyl-CoA <=> CoA + 3-Oxotetradecanoyl-CoA (R03858, EC 2.3.1.16). Catalysed by acetyl-CoA acyltransferase 2: ACAA2; acetyl-CoA acyltransferase: HADHB; acetyl-CoA acyltransferase 1: ACAA1.
9) Lauroyl-CoA => 2-trans-Dodecenoyl-CoA. Lauroyl-CoA + FAD <=> 2-trans-Dodecenoyl-CoA + FADH2 (R03857, EC 1.3.3.6, 1.3.8.7, 1.3.8.8). Catalysed by acyl-CoA oxidase: ACOX3, ACOX1; acyl-CoA dehydrogenase: ACADM; long-chain-acyl-CoA dehydrogenase: ACADL.
10) 2-trans-Dodecenoyl-CoA <=> (S)-3-Hydroxydodecanoyl-CoA. (S)-3-Hydroxydodecanoyl-CoA <=> 2-trans-Dodecenoyl-CoA + H2O (R04170, EC 4.2.1.17). Catalysed by enoyl-CoA hydratase: 122920496, 122920699; enoyl-CoA hydratase / 3-hydroxyacyl-CoA dehydrogenase / 3,2-trans-enoyl-CoA isomerase: EHHADH; enoyl-CoA hydratase / long-chain 3-hydroxyacyl-CoA dehydrogenase: HADHA.
11) (S)-3-Hydroxydodecanoyl-CoA <=> 3-Oxododecanoyl-CoA. (S)-3-Hydroxydodecanoyl-CoA + NAD+ <=> 3-Oxododecanoyl-CoA + NADH + H+ (R04741, EC 1.1.1.211, 1.1.1.35). Catalysed by 3-hydroxyacyl-CoA dehydrogenase: HADH; enoyl-CoA hydratase / 3-hydroxyacyl-CoA dehydrogenase / 3,2-trans-enoyl-CoA isomerase: EHHADH; enoyl-CoA hydratase / long-chain 3-hydroxyacyl-CoA dehydrogenase: HADHA.
12) 3-Oxododecanoyl-CoA <=> Decanoyl-CoA + Acetyl-CoA. Decanoyl-CoA + Acetyl-CoA <=> CoA + 3-Oxododecanoyl-CoA (R04742, EC 2.3.1.16). Catalysed by acetyl-CoA acyltransferase 2: ACAA2; acetyl-CoA acyltransferase: HADHB; acetyl-CoA acyltransferase 1: ACAA1.
13) Decanoyl-CoA => trans-Dec-2-enoyl-CoA. Decanoyl-CoA + FAD <=> trans-Dec-2-enoyl-CoA + FADH2 (R04754, EC 1.3.3.6, 1.3.8.7, 1.3.8.8). Catalysed by acyl-CoA oxidase: ACOX3, ACOX1; acyl-CoA dehydrogenase: ACADM; long-chain-acyl-CoA dehydrogenase: ACADL.
14) trans-Dec-2-enoyl-CoA <=> (S)-Hydroxydecanoyl-CoA. (S)-Hydroxydecanoyl-CoA <=> trans-Dec-2-enoyl-CoA + H2O (R04744, EC 4.2.1.17). Catalysed by enoyl-CoA hydratase: 122920496, 122920699; enoyl-CoA hydratase / 3-hydroxyacyl-CoA dehydrogenase / 3,2-trans-enoyl-CoA isomerase: EHHADH; enoyl-CoA hydratase / long-chain 3-hydroxyacyl-CoA dehydrogenase: HADHA.
15) (S)-Hydroxydecanoyl-CoA <=> 3-Oxodecanoyl-CoA. (S)-Hydroxydecanoyl-CoA + NAD+ <=> 3-Oxodecanoyl-CoA + NADH + H+ (R04743, EC 1.1.1.211, 1.1.1.35). Catalysed by 3-hydroxyacyl-CoA dehydrogenase: HADH; enoyl-CoA hydratase / 3-hydroxyacyl-CoA dehydrogenase / 3,2-trans-enoyl-CoA isomerase: EHHADH; enoyl-CoA hydratase / long-chain 3-hydroxyacyl-CoA dehydrogenase: HADHA.
16) 3-Oxodecanoyl-CoA <=> Octanoyl-CoA + Acetyl-CoA. Octanoyl-CoA + Acetyl-CoA <=> CoA + 3-Oxodecanoyl-CoA (R03778, EC 2.3.1.16). Catalysed by acetyl-CoA acyltransferase 2: ACAA2; acetyl-CoA acyltransferase: HADHB; acetyl-CoA acyltransferase 1: ACAA1.
17) Octanoyl-CoA => trans-Oct-2-enoyl-CoA. Octanoyl-CoA + FAD <=> trans-Oct-2-enoyl-CoA + FADH2 (R03777, EC 1.3.3.6, 1.3.8.7, 1.3.8.8). Catalysed by acyl-CoA oxidase: ACOX3, ACOX1; acyl-CoA dehydrogenase: ACADM; long-chain-acyl-CoA dehydrogenase: ACADL.
18) trans-Oct-2-enoyl-CoA <=> (S)-3-Hydroxyoctanoyl-CoA. (S)-3-Hydroxyoctanoyl-CoA <=> trans-Oct-2-enoyl-CoA + H2O (R04746, EC 4.2.1.17). Catalysed by enoyl-CoA hydratase: 122920496, 122920699; enoyl-CoA hydratase / 3-hydroxyacyl-CoA dehydrogenase / 3,2-trans-enoyl-CoA isomerase: EHHADH; enoyl-CoA hydratase / long-chain 3-hydroxyacyl-CoA dehydrogenase: HADHA.
19) (S)-3-Hydroxyoctanoyl-CoA <=> 3-Oxooctanoyl-CoA. (S)-3-Hydroxyoctanoyl-CoA + NAD+ <=> 3-Oxooctanoyl-CoA + NADH + H+ (R04745, EC 1.1.1.211, 1.1.1.35). Catalysed by 3-hydroxyacyl-CoA dehydrogenase: HADH; enoyl-CoA hydratase / 3-hydroxyacyl-CoA dehydrogenase / 3,2-trans-enoyl-CoA isomerase: EHHADH; enoyl-CoA hydratase / long-chain 3-hydroxyacyl-CoA dehydrogenase: HADHA.
20) 3-Oxooctanoyl-CoA <=> Hexanoyl-CoA + Acetyl-CoA. Hexanoyl-CoA + Acetyl-CoA <=> CoA + 3-Oxooctanoyl-CoA (R04747, EC 2.3.1.16). Catalysed by acetyl-CoA acyltransferase 2: ACAA2; acetyl-CoA acyltransferase: HADHB; acetyl-CoA acyltransferase 1: ACAA1.
21) Hexanoyl-CoA => trans-Hex-2-enoyl-CoA. Hexanoyl-CoA + FAD <=> trans-Hex-2-enoyl-CoA + FADH2 (R04751, EC 1.3.3.6, 1.3.8.1, 1.3.8.5, 1.3.8.7, 1.3.8.8). Catalysed by acyl-CoA oxidase: ACOX3, ACOX1; butyryl-CoA dehydrogenase: ACADS (122924401); acyl-CoA dehydrogenase: ACADM; long-chain-acyl-CoA dehydrogenase: ACADL; short-chain 2-methylacyl-CoA dehydrogenase: ACADSB (122939774).
22) trans-Hex-2-enoyl-CoA <=> (S)-Hydroxyhexanoyl-CoA. (S)-Hydroxyhexanoyl-CoA <=> trans-Hex-2-enoyl-CoA + H2O (R04749, EC 4.2.1.17). Catalysed by enoyl-CoA hydratase: 122920496, 122920699; enoyl-CoA hydratase / 3-hydroxyacyl-CoA dehydrogenase / 3,2-trans-enoyl-CoA isomerase: EHHADH; enoyl-CoA hydratase / long-chain 3-hydroxyacyl-CoA dehydrogenase: HADHA.
23) (S)-Hydroxyhexanoyl-CoA <=> 3-Oxohexanoyl-CoA. (S)-Hydroxyhexanoyl-CoA + NAD+ <=> 3-Oxohexanoyl-CoA + NADH + H+ (R04748, EC 1.1.1.211, 1.1.1.35). Catalysed by 3-hydroxyacyl-CoA dehydrogenase: HADH; enoyl-CoA hydratase / 3-hydroxyacyl-CoA dehydrogenase / 3,2-trans-enoyl-CoA isomerase: EHHADH; enoyl-CoA hydratase / long-chain 3-hydroxyacyl-CoA dehydrogenase: HADHA.
24) 3-Oxohexanoyl-CoA <=> Butanoyl-CoA + Acetyl-CoA. Acetyl-CoA + Butanoyl-CoA <=> CoA + 3-Oxohexanoyl-CoA (R01177, EC 2.3.1.16, 2.3.1.9). Catalysed by acetyl-CoA C-acetyltransferase: ACAT1 (122931107), ACAT2 (122934225); acetyl-CoA acyltransferase 2: ACAA2; acetyl-CoA acyltransferase: HADHB; acetyl-CoA acyltransferase 1: ACAA1.
25) Butanoyl-CoA => Crotonoyl-CoA. Butanoyl-CoA + FAD <=> FADH2 + Crotonoyl-CoA (R01175, EC 1.3.3.6, 1.3.8.1, 1.3.8.7). Catalysed by acyl-CoA oxidase: ACOX3, ACOX1; butyryl-CoA dehydrogenase: ACADS; acyl-CoA dehydrogenase: ACADM; short-chain 2-methylacyl-CoA dehydrogenase: ACADSB.
26) Crotonoyl-CoA <=> (S)-3-Hydroxybutanoyl-CoA. (S)-3-Hydroxybutanoyl-CoA <=> Crotonoyl-CoA + H2O (R03026, EC 4.2.1.17). Catalysed by enoyl-CoA hydratase: 122920496, 122920699; enoyl-CoA hydratase / 3-hydroxyacyl-CoA dehydrogenase / 3,2-trans-enoyl-CoA isomerase: EHHADH; enoyl-CoA hydratase / long-chain 3-hydroxyacyl-CoA dehydrogenase: HADHA.
27) (S)-3-Hydroxybutanoyl-CoA <=> Acetoacetyl-CoA. (S)-3-Hydroxybutanoyl-CoA + NAD+ <=> Acetoacetyl-CoA + NADH + H+ (R01975, EC 1.1.1.35). Catalysed by 3-hydroxyacyl-CoA dehydrogenase: HADH; enoyl-CoA hydratase / 3-hydroxyacyl-CoA dehydrogenase / 3,2-trans-enoyl-CoA isomerase: EHHADH.
28) Acetoacetyl-CoA <=> Acetyl-CoA. 2 Acetyl-CoA <=> CoA + Acetoacetyl-CoA (R00238, EC 2.3.1.16, 2.3.1.9). Catalysed by acetyl-CoA C-acetyltransferase: ACAT1, ACAT2; acetyl-CoA acyltransferase 2: ACAA2; acetyl-CoA acyltransferase: HADHB; acetyl-CoA acyltransferase 1: ACAA1.

## Further reactions
  Hexadecanoic acid <=> Palmitoyl-CoA. ATP + Hexadecanoic acid + CoA <=> AMP + Palmitoyl-CoA + Diphosphate (R01280, EC 6.2.1.3). Catalysed by long-chain-fatty-acid---CoA ligase: ACSL6 (122928190), ACSL3 (122935666), ACSL1 (122940798), ACSL4 (122946115); long-chain-fatty-acid---CoA ligase: ACSBG1 (122929716), ACSBG2 (122946401).
  L-Palmitoylcarnitine => Palmitoyl-CoA. Palmitoyl-CoA + L-Carnitine <=> CoA + L-Palmitoylcarnitine (R01923, EC 2.3.1.21). Catalysed by carnitine O-palmitoyltransferase 1, liver isoform: CPT1A (122920010), CPT1C (122928620); carnitine O-palmitoyltransferase 2: CPT2 (122943265); carnitine O-palmitoyltransferase 1, muscle isoform: CPT1B (122927755).
  Glutaryl-CoA => Crotonoyl-CoA. Glutaryl-CoA + FAD <=> FADH2 + Crotonoyl-CoA + CO2 (R02487, EC 1.3.8.6). Catalysed by glutaryl-CoA dehydrogenase: GCDH (122927282).
  cis,cis-3,6-Dodecadienoyl-CoA <=> trans,cis-Lauro-2,6-dienoyl-CoA (R04756, EC 5.3.3.8). Catalysed by enoyl-CoA hydratase / 3-hydroxyacyl-CoA dehydrogenase / 3,2-trans-enoyl-CoA isomerase: EHHADH; Delta3-Delta2-enoyl-CoA isomerase: ECI1 (122945682); Delta3-Delta2-enoyl-CoA isomerase: 122938300, 122938953.
  Primary alcohol <=> Aldehyde. Primary alcohol + NAD+ <=> Aldehyde + NADH + H+ (R00623, EC 1.1.1.1). Catalysed by S-(hydroxymethyl)glutathione dehydrogenase / alcohol dehydrogenase: 122944110; alcohol dehydrogenase 1/7: 122924580, 122924588, 122924609, 122924634, 122924651, 122924670, 122924684, 122924698, 122926143, 122944140, 122944187.
  Aldehyde <=> Fatty acid. Aldehyde + NAD+ + H2O <=> Fatty acid + NADH + H+ (R00631, EC 1.2.1.3). Catalysed by aldehyde dehydrogenase (NAD+): ALDH2 (122924556), ALDH16A1 (122928631), ALDH1B1 (122932010), ALDH3A2 (122932032); aldehyde dehydrogenase family 9 member A1: ALDH9A1 (122938711); aldehyde dehydrogenase family 7 member A1: ALDH7A1 (122924606).
  Fatty acid => omega-Hydroxy fatty acid. Fatty acid + Oxygen + [Reduced NADPH---hemoprotein reductase] <=> omega-Hydroxy fatty acid + [Oxidized NADPH---hemoprotein reductase] + H2O (R01348, EC 1.14.14.80). Catalysed by long-chain fatty acid omega-monooxygenase: 122943901.

## Compounds on the reference map, across all species
CoA; Acetyl-CoA; Aldehyde; Butanoyl-CoA; Palmitoyl-CoA; Fatty acid; Primary alcohol; Acyl-carrier protein; Hexadecanoic acid; Acetoacetyl-CoA; Reduced rubredoxin; Oxidized rubredoxin; Glutarate; Hexadecanal; Glutaryl-CoA; Long-chain fatty acid; 1-Hexadecanol; Crotonoyl-CoA; (S)-3-Hydroxybutanoyl-CoA; Alkane; Lauroyl-CoA; Octanoyl-CoA; Tetradecanoyl-CoA; L-Palmitoylcarnitine; 2-trans-Dodecenoyl-CoA; omega-Hydroxy fatty acid; (R)-3-Hydroxybutanoyl-CoA; alpha-Hydroxy fatty acid; (S)-3-Hydroxyhexadecanoyl-CoA; 3-Oxopalmitoyl-CoA; (S)-3-Hydroxytetradecanoyl-CoA; 3-Oxotetradecanoyl-CoA; (S)-3-Hydroxydodecanoyl-CoA; 3-Oxododecanoyl-CoA; (S)-Hydroxydecanoyl-CoA; 3-Oxodecanoyl-CoA; (S)-3-Hydroxyoctanoyl-CoA; 3-Oxooctanoyl-CoA; (S)-Hydroxyhexanoyl-CoA; 3-Oxohexanoyl-CoA; Hexanoyl-CoA; trans-Hex-2-enoyl-CoA; trans-Hexadec-2-enoyl-CoA; trans-Tetradec-2-enoyl-CoA; Decanoyl-CoA; trans-Dec-2-enoyl-CoA; trans-Oct-2-enoyl-CoA; trans,cis-Lauro-2,6-dienoyl-CoA; cis,cis-3,6-Dodecadienoyl-CoA; Long-chain acyl-[acyl-carrier protein]

This pathway is Fatty acid degradation - Bufo gargarizans (Asiatic toad).
KEGG pathway bgar00071
Class: Metabolism > Lipid metabolism

## Modules complete in this genome
  beta-Oxidation, acyl-CoA synthesis (M00086)
  beta-Oxidation (M00087)

## Related pathways
  Citrate cycle (TCA cycle); Fatty acid biosynthesis; Fatty acid elongation; Glycerolipid metabolism; Glyoxylate and dicarboxylate metabolism; Butanoate metabolism
